Organism: Bergeriella denitrificans. Proteins placed by automatic annotation (unreviewed entries).

Sub-pathway: chorismate from D-erythrose 4-phosphate and phosphoenolpyruvate
Step 1 of 7: 3-deoxy-7-phosphoheptulonate synthase (EC 2.5.1.54). Genes: aroG (NCTC10295_00081, A0A378UD85)
  D-erythrose 4-phosphate + phosphoenolpyruvate + H2O = 7-phospho-2-dehydro-3-deoxy-D-arabino-heptonate + phosphate [RHEA:14717]
Step 2 of 7: 3-dehydroquinate synthase (EC 4.2.3.4). Genes: aroB (NCTC10295_00258, A0A378UDN6)
  7-phospho-2-dehydro-3-deoxy-D-arabino-heptonate = 3-dehydroquinate + phosphate [RHEA:21968]
Step 3 of 7: 3-dehydroquinate dehydratase (EC 4.2.1.10). Genes: aroD (NCTC10295_00915, A0A378UFH0)
  3-dehydroquinate = 3-dehydroshikimate + H2O [RHEA:21096]
Step 4 of 7: shikimate dehydrogenase (NADP(+)) (EC 1.1.1.25). Genes: aroE_1 (NCTC10295_00084, A0A378UFT5)
  shikimate + NADP(+) = 3-dehydroshikimate + NADPH + H(+) [RHEA:17737]
Step 5 of 7: shikimate kinase (EC 2.7.1.71). Genes: aroK (NCTC10295_00259, A0A378UFN9)
  shikimate + ATP = 3-phosphoshikimate + ADP + H(+) [RHEA:13121]
Step 6 of 7: 3-phosphoshikimate 1-carboxyvinyltransferase (EC 2.5.1.19). Genes: aroA (NCTC10295_00716, A0A378UHK3)
  3-phosphoshikimate + phosphoenolpyruvate = 5-O-(1-carboxyvinyl)-3-phosphoshikimate + phosphate [RHEA:21256]
Step 7 of 7: chorismate synthase (EC 4.2.3.5). Genes: aroC (NCTC10295_00197, A0A378UFF2)
  5-O-(1-carboxyvinyl)-3-phosphoshikimate = chorismate + phosphate [RHEA:21020]

Pathway: chorismate biosynthesis (metabolic intermediate biosynthesis) in Bergeriella denitrificans.
